Cellular processes

Organism: Oryza barthii
Source: Plant Reactome R-OBA-2894886; GO: cellular process (GO:0009987)

Inferred computationally, by protein orthology, from the curated rice pathway; names of forms and residue numbers follow that pathway's proteins.

Child pathways:
- Cell cycle

Participating genes (sub-pathways included) (61): MCM7, OBART01G06650, OBART01G09350, OBART01G09650, OBART01G18810, OBART01G26520, OBART01G26740, OBART01G37740, OBART01G38610, OBART02G01790, OBART02G19430, OBART02G33540, OBART02G34400, OBART02G35980, OBART02G36480, OBART02G38110, OBART03G02280, OBART03G02980, OBART03G06230, OBART03G08260, OBART03G14410, OBART03G33420, OBART03G34910, OBART03G36990, OBART04G00680, OBART04G03240, OBART04G22060, OBART04G23330, OBART05G02940, OBART05G04280, OBART05G08210, OBART05G18870, OBART05G20090, OBART06G05680, OBART06G07220, OBART06G25700, OBART07G11140, OBART07G23030, OBART08G08570, OBART08G18200, OBART08G21990, OBART09G00540, OBART09G08530, OBART09G13290, OBART09G18010, OBART10G09240, OBART10G11350, OBART10G12930, OBART10G14020, OBART10G14110, OBART11G01680, OBART11G05340, OBART11G05560, OBART11G13590, OBART11G15850, OBART11G17470, OBART11G19850, OBART12G01390, OBART12G03570, OBART12G04580, OBART12G07200